Methionine and cysteine metabolism in Dorea longicatena ERR2221271
Subsystem of AGORA2 Dorea longicatena ERR2221271, a genome-scale metabolic model of Dorea longicatena ERR2221271, version 2.01. It holds 17 reactions and 16 genes.

reaction | equation | compartment | EC | gene rule | PMID
S-adenosylhomocysteine nucleosidase reversible | S-Adenosyl-L-homocysteine + H2O ⇌ Adenine + S-Ribosyl-L-homocysteine | cytosol | 3.2.2.9 | (ERR2221271.contigs.RAST.CDS.1130 or ERR2221271.contigs.RAST.CDS.883) and (ERR2221271.contigs.RAST.CDS.1130 or ERR2221271.contigs.RAST.CDS.883) | -
S-ribosylhomocysteine cleavage enzyme | S-Ribosyl-L-homocysteine → 4,5-dihydroxy-2,3-pentanedione + L-homocysteine | cytosol | 4.4.1.21 | ERR2221271.contigs.RAST.CDS.1867 | -
O-Acetyl-L-homoserine acetate-lyase | O-Acetyl-L-homoserine + Reduced thioredoxin + thiosulfate(2-) ⇌ Acetate + H+ + L-homocysteine + Sulfite + Oxidized thioredoxin | cytosol | 2.5.1.49 | ERR2221271.contigs.RAST.CDS.1172 or ERR2221271.contigs.RAST.CDS.2365 | -
cysteine synthase (Thiosulfate) | O-Acetyl-L-serine + Reduced thioredoxin + thiosulfate(2-) ⇌ Acetate + L-cysteine + H+ + Sulfite + Oxidized thioredoxin | cytosol | 2.5.1.47 | ERR2221271.contigs.RAST.CDS.2364 | -
Cysteine Desulfhydrase | L-cysteine + H2O → Hydrogen sulfide + Ammonium + Pyruvate | cytosol | 4.4.1.1 | ERR2221271.contigs.RAST.CDS.2369 or ERR2221271.contigs.RAST.CDS.858 | -
O-acetylhomoserine (thiol)-lyase | O-Acetyl-L-homoserine + Hydrogen sulfide → Acetate + H+ + L-homocysteine | cytosol | 2.5.1.49 | ERR2221271.contigs.RAST.CDS.1172 or ERR2221271.contigs.RAST.CDS.2365 | -
5-MethyltetrahydrofolateL-homocysteine S-methyltransferase | 5-Methyltetrahydrofolate + L-homocysteine ⇌ H+ + L-methionine + 5,6,7,8-Tetrahydrofolate | cytosol | 2.1.1.13 | ERR2221271.contigs.RAST.CDS.2850 or ERR2221271.contigs.RAST.CDS.2849 | -
Methionine Adenosyltransferase | ATP + H2O + L-methionine → S-Adenosyl-L-methionine + phosphate + Diphosphate | cytosol | 2.5.1.6 | ERR2221271.contigs.RAST.CDS.1333 | -
cysteine synthase | O-Acetyl-L-serine + Hydrogen sulfide → Acetate + L-cysteine + H+ | cytosol | 2.5.1.47 | ERR2221271.contigs.RAST.CDS.2364 | -
O-Acetyl-L-homoserine succinate-lyase (adding cysteine) | O-Acetyl-L-homoserine + L-cysteine → Acetate + L-cystathionine + H+ | cytosol | 2.5.1.48 | ERR2221271.contigs.RAST.CDS.2368 | -
cystathionine b-lyase | L-cystathionine + H2O → L-homocysteine + Ammonium + Pyruvate | cytosol | 4.4.1.8 | ERR2221271.contigs.RAST.CDS.2369 or ERR2221271.contigs.RAST.CDS.858 | -
O-succinylhomoserine lyase reversible | L-cysteine + O-Succinyl-L-homoserine ⇌ L-cystathionine + H+ + Succinate | cytosol | 4.2.99.9 | ERR2221271.contigs.RAST.CDS.2368 | -
O-succinylhomoserine lyase (elimination), reversible | H2O + O-Succinyl-L-homoserine ⇌ 2-Oxobutanoate + H+ + Ammonium + Succinate | cytosol | 4.2.99.9 | ERR2221271.contigs.RAST.CDS.2368 | -
O-succinylhomoserine lyase (H2S), irreversible | Hydrogen sulfide + O-Succinyl-L-homoserine → H+ + L-homocysteine + Succinate | cytosol | 4.2.99.9 | ERR2221271.contigs.RAST.CDS.2365 or ERR2221271.contigs.RAST.CDS.1172 | -
homoserine O-succinyltransferase | L-homoserine + Succinyl-CoA → CoA + O-Succinyl-L-homoserine | cytosol | 2.3.1.46 | ERR2221271.contigs.RAST.CDS.1855 | -
Serine acetyltransferase (EC 2.3.1.30) | Acetyl-CoA + L-serine → O-Acetyl-L-serine + CoA | cytosol | 2.3.1.30 | ERR2221271.contigs.RAST.CDS.1836 | -
L-Serine Ammonia-Lyase Ec:4.3.1.17 | L-serine → Ammonium + Pyruvate | cytosol | 4.3.1.17 | ERR2221271.contigs.RAST.CDS.2247 and ERR2221271.contigs.RAST.CDS.2246 | -